EMBL GEMs Cohnella panacarvi Gsoil 349: Glycolysis / Gluconeogenesis
Organism: Cohnella panacarvi Gsoil 349
21 reactions and 27 genes.
The model file names no subsystems; reactions are grouped by the subsystem or pathway that their identifiers have in BiGG, VMH, KEGG or MetaCyc, so a group may be only a fragment of its pathway.

- Ethanol + NADP+ <-> Acetaldehyde + H+ + NADPH in the cytosol. Alcohol dehydrogenase (ethanol, NADP) (EC 1.1.1.1, 1.1.1.184, 1.1.1.2), encoded by WP_027087035.1.
- D-Glycerate 2-phosphate <-> H2O + Phosphoenolpyruvate in the cytosol. Enolase (EC 4.2.1.11), encoded by WP_027086324.1.
- ADP + H+ + Phosphoenolpyruvate -> ATP + Pyruvate in the cytosol. Pyruvate kinase (EC 2.7.1.40), encoded by WP_035121502.1.
- L-Lactate + NAD+ <-> H+ + NADH + Pyruvate in the cytosol. L-lactate dehydrogenase (EC 1.1.1.27), encoded by WP_027086746.1.
- CoA + NAD+ + Pyruvate -> Acetyl-CoA + CO2 + NADH in the cytosol. Pyruvate dehydrogenase (EC 2.3.1.12), encoded by (WP_027084766.1 and WP_027084767.1 and WP_027084768.1) or (WP_027084766.1 and WP_027084767.1 and WP_027084768.1 and WP_027084769.1).
- ATP + H2O + Pyruvate -> AMP + 2 H+ + Phosphoenolpyruvate + Phosphate in the cytosol. Phosphoenolpyruvate synthase (EC 2.7.9.2), encoded by WP_027087259.1.
- NAD+ + Dihydrolipolprotein -> H+ + NADH + Lipoylprotein in the cytosol. Glycine-cleavage complex (EC 1.8.1.4), encoded by WP_027084766.1.
- D-Glycerate 2-phosphate <-> 3-Phospho-D-glycerate in the cytosol. Phosphoglycerate mutase (EC 5.4.2.12), encoded by WP_027086870.1.
- D-Fructose 1,6-bisphosphate <-> Dihydroxyacetone phosphate + Glyceraldehyde 3-phosphate in the cytosol. Fructose-bisphosphate aldolase (EC 4.1.2.13), encoded by WP_027086379.1.
- Dihydroxyacetone phosphate <-> Glyceraldehyde 3-phosphate in the cytosol. Triose-phosphate isomerase (EC 5.3.1.1), encoded by WP_027086326.1.
- Glyceraldehyde 3-phosphate + NAD+ + Phosphate <-> 3-Phospho-D-glyceroyl phosphate + H+ + NADH in the cytosol. Glyceraldehyde-3-phosphate dehydrogenase (EC 1.2.1.59), encoded by WP_027086328.1.
- D-Fructose 1,6-bisphosphate + H2O -> D-Fructose 6-phosphate + Phosphate in the cytosol. Fructose-bisphosphatase (EC 3.1.3.11), encoded by WP_027084737.1.
- ATP + D-Fructose 6-phosphate -> ADP + D-Fructose 1,6-bisphosphate + H+ in the cytosol. Phosphofructokinase (EC 2.7.1.11), encoded by WP_027085277.1.
- D-Glucose 6-phosphate <-> D-Fructose 6-phosphate in the cytosol. Glucose-6-phosphate isomerase (EC 5.3.1.9), encoded by WP_027087716.1.
- D-Glucose 6-phosphate + H2O -> D-Glucose + Phosphate in the cytosol. Glucose-6-phosphate phosphatase (EC 3.1.3.9), encoded by WP_027086451.1.
- ATP + D-Glucose -> ADP + D-Glucose 6-phosphate + H+ in the cytosol. Hexokinase (D-glucose:ATP) (EC 2.7.1.2), encoded by WP_027085485.1 or WP_027085905.1 or WP_027086338.1.
- Glycogen -> Branching glycogen in the cytosol. 1,4-alpha-glucan branching enzyme (glycogen -> bglycogen) (EC 2.4.1.18), encoded by WP_027085108.1.
- Branching glycogen -> Glycogen in the cytosol. Glycogen debranching enzyme (bglycogen -> glycogen) (EC 2.4.1.18), no gene assigned.
- Glycogen + Phosphate -> D-Glucose 1-phosphate in the cytosol. Glycogen phosphorylase, encoded by WP_027084543.1 or WP_027085108.1.
- ATP + D-Glucose 1-phosphate + H+ -> ADPglucose + Diphosphate in the cytosol. Glucose-1-phosphate adenylyltransferase (EC 2.7.7.27), encoded by WP_027085106.1 or WP_027085107.1 or WP_027087304.1.
- ADPglucose -> ADP + Glycogen + H+ in the cytosol. Glycogen synthase (ADPGlc) (EC 2.4.1.21), encoded by WP_027084921.1 or WP_027085105.1.

Genes: WP_027087035.1, WP_027086324.1, WP_027086379.1, WP_027084737.1, WP_027086451.1, WP_027086328.1, WP_027084766.1, WP_027085108.1, WP_027084543.1, WP_027084921.1, WP_027085105.1, WP_027085106.1, WP_027085107.1, WP_027087304.1, WP_027085485.1, WP_027085905.1, WP_027086338.1, WP_027086746.1, WP_027084767.1, WP_027084768.1, WP_027084769.1, WP_027085277.1, WP_027087716.1, WP_027086870.1, WP_027087259.1, WP_035121502.1, WP_027086326.1